Organism: Thermofilum adornatum 1910b, genome GCF_000446015.1 (Crenarchaeota); 3 of 12 orthologous groups of one pathway present.

- ArfB, 2-amino-5-formylamino-6-ribosylaminopyrimidin-4-one 5'-monophosphate deformylase (COG1402; EC 3.5.1.102): N186_RS00580 (WP_020961816.1, 249 aa), N186_RS05470 (WP_020962776.1, 303 aa)
- RifK, Archaeal riboflavin kinase (COG1339; EC 2.7.1.161): N186_RS01365 (WP_020961977.1, 226 aa)
- RibL, FAD synthase (COG0615; EC 2.7.7.2): N186_RS04540 (WP_020962592.1, 227 aa)
Not found in this genome: ribA (COG0807), gch3 (COG2429), RibD1 (COG0117), RibD2 (COG1985), RibB (COG0108), RibE (COG0054), RibC (COG0307), RibCA (COG1731), RibF1 (COG0196)

Pathway or system: Riboflavin/FAD biosynthesis.
